Formaldehyde degradation in Caballeronia temeraria

Class: One-carbon metabolism. Proteins placed by automatic annotation (unreviewed entries).

Sub-pathway: formate from formaldehyde (H(4)MPT route)
Step 3 of 5: methenyltetrahydromethanopterin cyclohydrolase (EC 3.5.4.27). Genes: mch (AWB76_06337, A0A158D1W8)
  5,10-methenyl-5,6,7,8-tetrahydromethanopterin + H2O = N(5)-formyl-5,6,7,8-tetrahydromethanopterin + H(+) [RHEA:19053]
Step 4 of 5: formylmethanofuran--tetrahydromethanopterin N-formyltransferase (EC 2.3.1.101). Genes: fhcD (AWB76_06612, A0A158D8X1)
  N-formylmethanofuran + 5,6,7,8-tetrahydromethanopterin + H(+) = N(5)-formyl-5,6,7,8-tetrahydromethanopterin + methanofuran [RHEA:18061]
